Response to salinity

Organism: Selaginella moellendorffii
Source: Plant Reactome R-SMO-9638808

Inferred computationally, by protein orthology, from the curated rice pathway; names of forms and residue numbers follow that pathway's proteins.

Part of: Responses to stimuli: abiotic stimuli and stresses
Contains the pathways:
- Abscisic acid (ABA) mediated signaling
- TF network involved in salinity response

Participating genes (sub-pathways included) (22): ABI1A-1, ABI1A-2, ABI1B-2, ABI1C-1, LOC9629158, LOC9630485, LOC9632419, LOC9633766, LOC9636084, LOC9639376, LOC9641791, LOC9641792, LOC9655799, LOC9656519, LOC9656996, LOC9657870, LOC9658335, LOC9658813, LOC9663271, OST2-1, OST2-2, SELMODRAFT_444674